AGORA2 Brachyspira aalborgi PC3517II: Alanine and aspartate metabolism
Organism: Brachyspira aalborgi PC3517II
6 reactions and 6 genes.

1. Alanine dehydrogenase (EC 1.4.1.1)
   L-alanine + H2O + NAD+ <-> H+ + NADH + Ammonium + Pyruvate  (cytosol)
   Genes: Brachyspira_aalborgi_PC3517II__.RAST.CDS.1203

2. Alanine Racemase, EC 5.1.1.1
   L-alanine <-> D-alanine  (cytosol)
   Genes: Brachyspira_aalborgi_PC3517II__.RAST.CDS.1877

3. D-alanine--D-alanine ligase (EC 6.3.2.4)
   2 D-alanine + ATP -> ADP + D-Alanyl-D-alanine + H+ + phosphate  (cytosol)

4. Argininosuccinate Synthase, EC 6.3.4.5
   L-aspartate + ATP + L-citrulline -> AMP + N(omega)-(L-Arginino)succinate + H+ + Diphosphate  (cytosol)
   Genes: Brachyspira_aalborgi_PC3517II__.RAST.CDS.1071

5. Argininosuccinate Lyase, EC 4.3.2.1
   N(omega)-(L-Arginino)succinate <-> L-arginine + Fumarate  (cytosol)
   Genes: Brachyspira_aalborgi_PC3517II__.RAST.CDS.1070

6. Aspartate Transaminase, EC 2.6.1.1
   2-Oxoglutarate + L-aspartate <-> L-glutamate + Oxaloacetate  (cytosol)
   Genes: Brachyspira_aalborgi_PC3517II__.RAST.CDS.2280 or Brachyspira_aalborgi_PC3517II__.RAST.CDS.1384